FAD biosynthesis in Aerococcus sanguinicola

Class: Cofactor biosynthesis. Proteins placed by automatic annotation (unreviewed entries).

Sub-pathway: FAD from FMN
Step 1 of 1: FAD synthase (EC 2.7.7.2); riboflavin kinase (EC 2.7.1.26). Genes: AWM72_08160 (A0A0X8FCB6)
  FMN + ATP + H(+) = FAD + diphosphate [RHEA:17237]
  riboflavin + ATP = FMN + ADP + H(+) [RHEA:14357]
